GDP-L-fucose biosynthesis I (from GDP-D-mannose)

Organism: Zea mays Ki3
Source: MaizeGDB_E2P2_Ki3 E2P2 pathway table (computationally predicted pathway/genome database)

Identifier: PWY-66
Synonyms: GDP-L-fucose biosynthesis I (de novo synthesis)
Pathway class: GDP-sugar Biosynthesis
Linked pathways: GDP-α-D-mannose -> GDP-mannose biosynthesis; GDP-α-D-mannose -> GDP-mannose biosynthesis
Evidence in the reference record: experimental

Summary (from the reference record of this pathway):
General Information: L-Fucose is an important monosaccharide found in a diverse array of organisms. It is a carbohydrate component of bacterial lipopolysaccharides, mammalian and plant glycoproteins (such as the human antigenic glycoproteins or glycolipids of erythrocyte membranes) and various plant cell wall polysaccharides. It is found in xyloglucans and rhamnogalacturonans I and II. Fucosylation is performed by fucosyltransferases which require the activated form GDP-L-fucose (GDP-Fuc) as the donor substrate. The formation of UDP-Fuc occurs via two routes: a) a de novo synthesis route from GDP-D-mannose (this pathway), and b) a salvage pathway leading to the formation of UDP-Fuc from free L-fucose (GDP-L-fucose biosynthesis II (from L-fucose)). Key Notes on the Enzymes: The de novo synthesis of GDP-Fuc from GDP-D-mannose (GDP-Man) comprises three catalytic steps, a 4,6-dehydration, a 3,5-epimerization, and a 4-reduction. The first reaction step is catalyzed by GDP-D-mannose-4,6-dehydratase which involved the formation of the intermediate GDP-4-keto-6-deoxy-D-mannose. In Arabidopsis, the MUR1 encodes a protein which was shown to possess this catalytic activity. In Arabidopsis, E.coli and humans, the second and third reactions steps have been shown to be catalyzed by a single bifunctional polypeptide: GDP-4-keto-6-deoxymannose-3,5-epimerase-4-reductase [PMID 12881408, 9525924, 8910301]. The coexpression of Arabidopsis thaliana MUR1 and GER1 (encoding for GDP-4-keto-6-deoxymannose-3,5-epimerase-4-reductase) genes in yeast cells led to the production of GDP-Fuc from GDP-Man [PMID 12881408].

Reaction steps:
1. GDP-α-D-mannose => GDP-4-dehydro-α-D-rhamnose + H2O (EC 4.2.1.47; GDPMANDEHYDRA-RXN)
   enzyme: GDP-mannose 4,6-dehydratase, encoded by Zm00029ab283630, Zm00029ab394120
2. GDP-4-dehydro-α-D-rhamnose => GDP-4-dehydro-6-deoxy-β-L-galactose (EC 5; FCLEPIM-RXN)
   no enzyme is linked to this step in the database
3. GDP-4-dehydro-6-deoxy-β-L-galactose + NADPH + H+ => GDP-β-L-fucose + NADP+ (EC 1; FCLREDUCT-RXN)
   no enzyme is linked to this step in the database

Genes (2): Zm00029ab283630, Zm00029ab394120
